1-deoxy-D-xylulose 5-phosphate biosynthesis in Dokdonia sinensis

Class: Metabolic intermediate biosynthesis. Proteins placed by automatic annotation (unreviewed entries).

Sub-pathway: 1-deoxy-D-xylulose 5-phosphate from D-glyceraldehyde 3-phosphate and pyruvate
Step 1 of 1: 1-deoxy-D-xylulose-5-phosphate synthase (EC 2.2.1.7). Genes: dxs (EAX61_09810, A0A3M0G1E1)
  D-glyceraldehyde 3-phosphate + pyruvate + H(+) = 1-deoxy-D-xylulose 5-phosphate + CO2 [RHEA:12605]
